Glycerol Metabolism IV (Glycerophosphoglycerol) (PW557488)

Organism: [Clostridium] citroniae WAL-17108
Category: Metabolic
Propagated by homology from PW000917

Description
Glycerol metabolism starts with glycerol is introduced into the cytoplasm through a glycerol channel GlpF Glycerol is then phosphorylated through an ATP mediated glycerol kinase resulting in a Glycerol 3-phosphate. This compound can also be obtained through glycerophosphoglycerol reacting with water through a glycerophosphoryl diester phosphodiesterase producing a benzyl alcohol, a hydrogen ion and a glycerol 3-phosphate or the campound can be introduced into the cytoplasm through a glycerol-3-phosphate:phosphate antiporter. Glycerol 3-phosphate is then metabolized into a dihydroxyacetone phosphate in both aerobic or anaerobic conditions. In anaerobic conditions the metabolism is done through the reaction of glycerol 3-phosphate with a menaquinone mediated by a glycerol-3-phosphate dehydrogenase protein complex. In aerobic conditions, the metabolism is done through the reaction of glycerol 3-phosphate with ubiquinone mediated by a glycerol-3-phosphate dehydrogenase [NAD(P]+]. Dihydroxyacetone phosphate is then introduced into the fructose metabolism by turning a dihydroxyacetone into an isomer through a triosephosphate isomerase resulting in a D-glyceraldehyde 3-phosphate which in turn reacts with a phosphate through a NAD dependent Glyceraldehyde 3-phosphate dehydrogenase resulting in a glyceric acid 1,3-biphosphate. This compound is desphosphorylated by a phosphoglycerate kinase resulting in a 3-phosphoglyceric acid.This compound in turn can either react with a 2,3-bisphosphoglycerate-independent phosphoglycerate mutase or a 2,3-bisphosphoglycerate-independent phosphoglycerate mutase resulting in a 2-phospho-D-glyceric acid. This compound interacts with an enolase resulting in a phosphoenolpyruvic acid and water. Phosphoenolpyruvic acid can react either through a AMP driven phosphoenoylpyruvate synthase or a ADP driven pyruvate kinase protein complex resulting in a pyruvic acid. Pyruvic acid reacts with CoA through a NAD driven pyruvate dehydrogenase complex resulting in a carbon dioxide and a Acetyl-CoA which gets incorporated into the TCA cycle pathway.

Reactions among these elements
1. Dihydroxyacetone phosphate <=> D-Glyceraldehyde 3-phosphate; catalyst: Triosephosphate isomerase, triosephosphate isomerase
2. D-Glyceraldehyde 3-phosphate + NAD => Glyceric acid 1,3-biphosphate + Phosphate + NADH; catalyst: Glyceraldehyde-3-phosphate dehydrogenase
3. Glyceric acid 1,3-biphosphate + Adenosine diphosphate => Adenosine triphosphate + 3-Phosphoglyceric acid; catalyst: phosphoglycerate kinase
4. 3-Phosphoglyceric acid => 2-Phospho-D-glyceric acid; catalyst: phosphoglycerate mutase
5. 2-Phospho-D-glyceric acid => Phosphoenolpyruvic acid + Water; catalyst: enolase
6. Phosphoenolpyruvic acid + Adenosine diphosphate + Hydrogen Ion => Adenosine triphosphate + Pyruvic acid; catalyst: pyruvate kinase, Pyruvate kinase
7. NAD + Coenzyme A + Pyruvic acid => Acetyl-CoA + Carbon dioxide + NADH
8. β-D-Glucose 6-phosphate <=> Fructose 6-phosphate; catalyst: Glucose-6-phosphate isomerase
9. Fructose 6-phosphate + Adenosine triphosphate => Fructose 1,6-bisphosphate + Hydrogen Ion + Adenosine diphosphate; catalyst: ATP-dependent 6-phosphofructokinase

Proteins
Glycerol uptake facilitator protein; UDP-N-acetylmuramoyl-tripeptide--D-alanyl-D-alanine ligase; Phosphoglycerate kinase; Enolase; Pyruvate kinase; Oxidoreductase; ATP-dependent 6-phosphofructokinase; Kinase; Fructose-bisphosphate aldolase; Glyceraldehyde-3-phosphate dehydrogenase; Phosphotransferase; Glycerol-3-phosphate dehydrogenase [NAD(P)+]; Triosephosphate isomerase; Phosphoglycerate mutase; Phosphoenolpyruvate-protein phosphotransferase; Glucose-6-phosphate isomerase; Transporter; Pgi

Genes in the diagram
HMPREF9469_02978, HMPREF9469_02596, HMPREF9469_00324

Compounds and other labels in the diagram
2-Phospho-D-glyceric acid; 3-Phosphoglyceric acid; Acetyl-CoA; Adenosine diphosphate; Adenosine monophosphate; Adenosine triphosphate; Benzyl alcohol; Calcium; Carbohydrate; Carbon dioxide; Coenzyme A; D-Glyceraldehyde 3-phosphate; Dihydroxyacetone phosphate; Fructose 1,6-bisphosphate; Fructose 6-phosphate; Glucose; Glyceric acid 1,3-biphosphate; Glycerol; Glycerol 3-phosphate; Glycerophosphoglycerol; Hydrogen Ion; Magnesium; Menaquinol 8; menaquinone-8; NAD; NADH; Phosphate; Phosphoenolpyruvic acid; Protein; Pyruvic acid; Ubiquinol-1; Ubiquinone-1; UDP-N-acetylmuramoyl-tripeptide--D-alanyl-D-alanine ligase; Water; β-D-Glucose 6-phosphate